L-homocysteine biosynthesis in Paenibacillus selenitireducens

Class: Amino-acid biosynthesis. Proteins placed by automatic annotation (unreviewed entries).

Sub-pathway: L-homocysteine from S-adenosyl-L-homocysteine
Step 1 of 1: adenosylhomocysteinase (EC 3.13.2.1). Genes: ahcY (BVG16_11295, A0A1T2XF44)
  S-adenosyl-L-homocysteine + H2O = L-homocysteine + adenosine [RHEA:21708]
